# Vesicle trafficking > post-Golgi trafficking > coat protein recruiting > ARF-GTPase activation > class I ARF-GAP protein

Organism: Lactuca sativa
Source: MapMan bin assignment (PLAZA 5.0)

Genes assigned to this bin (3):
- Lsat_1_v5_gn_0_9201
- Lsat_1_v5_gn_4_1580
- Lsat_1_v5_gn_4_84620

Identifier: 22.3.2.3.1
Parent bin: Vesicle trafficking > post-Golgi trafficking > coat protein recruiting > ARF-GTPase activation
